# Arginine biosynthesis - Streptomyces pratensis
KEGG pathway sfa00220
Organism: Streptomyces pratensis (Prokaryotes > Bacteria > Actinomycetota > Streptomyces)
Genes are placed on KEGG's reference pathway by orthology. The organism may not use every step.
Class: Metabolism > Amino acid metabolism

[Ornithine-ammonia cycle (module M00978, complete in this genome)]
1) Ammonia => L-Glutamine. ATP + L-Glutamate + Ammonia <=> ADP + Orthophosphate + L-Glutamine (R00253, EC 6.3.1.2). Catalysed by glutamine synthetase: Sfla_4591, Sfla_4623, Sfla_4631, Sfla_5228.
2) L-Glutamine => Carbamoyl phosphate. 2 ATP + L-Glutamine + HCO3- + H2O <=> 2 ADP + Orthophosphate + L-Glutamate + Carbamoyl phosphate (R00575, EC 6.3.5.5). Catalysed by carbamoyl-phosphate synthase large subunit: Sfla_5381; carbamoyl-phosphate synthase small subunit: Sfla_5380.
3) Carbamoyl phosphate => L-Citrulline. Carbamoyl phosphate + L-Ornithine <=> Orthophosphate + L-Citrulline (R01398, EC 2.1.3.3). Catalysed by ornithine carbamoyltransferase: Sfla_0093, Sfla_1382.
4) L-Citrulline => N-(L-Arginino)succinate. ATP + L-Citrulline + L-Aspartate <=> AMP + Diphosphate + N-(L-Arginino)succinate (R01954, EC 6.3.4.5). Catalysed by argininosuccinate synthase: Sfla_4011.
5) N-(L-Arginino)succinate => L-Arginine. N-(L-Arginino)succinate <=> Fumarate + L-Arginine (R01086, EC 4.3.2.1). Catalysed by argininosuccinate lyase: Sfla_5265.
6) L-Arginine => CO2 + Ammonia. L-Arginine + 2 H2O <=> L-Ornithine + CO2 + 2 Ammonia (R13308, EC 3.5.3.27). Catalysed by arginine dihydrolase: Sfla_4552.

[Ornithine biosynthesis, glutamate => ornithine (module M00028, complete in this genome)]
1) L-Glutamate => N-Acetyl-L-glutamate. Acetyl-CoA + L-Glutamate <=> CoA + N-Acetyl-L-glutamate (R00259, EC 2.3.1.1). Catalysed by amino-acid N-acetyltransferase: Sfla_3492; glutamate N-acetyltransferase / amino-acid N-acetyltransferase: Sfla_5260, Sfla_0554; N-acetylglutamate synthase: Sfla_2162.
2) N-Acetyl-L-glutamate => N-Acetyl-L-glutamate 5-phosphate. ATP + N-Acetyl-L-glutamate <=> ADP + N-Acetyl-L-glutamate 5-phosphate (R02649, EC 2.7.2.8). Catalysed by acetylglutamate kinase: Sfla_5261, Sfla_6173.
3) N-Acetyl-L-glutamate 5-phosphate => N-Acetyl-L-glutamate 5-semialdehyde. N-Acetyl-L-glutamate 5-semialdehyde + Orthophosphate + NADP+ <=> N-Acetyl-L-glutamate 5-phosphate + NADPH + H+ (R03443, EC 1.2.1.38). Catalysed by N-acetyl-gamma-glutamyl-phosphate reductase: Sfla_5259.
4) N-Acetyl-L-glutamate 5-semialdehyde => N-Acetylornithine. N-Acetylornithine + 2-Oxoglutarate <=> N-Acetyl-L-glutamate 5-semialdehyde + L-Glutamate (R02283, EC 2.6.1.11). Catalysed by acetylornithine/N-succinyldiaminopimelate aminotransferase: Sfla_5262.
5) N-Acetylornithine <=> L-Ornithine. N-Acetylornithine + L-Glutamate <=> L-Ornithine + N-Acetyl-L-glutamate (R02282, EC 2.3.1.35). Catalysed by glutamate N-acetyltransferase / amino-acid N-acetyltransferase: Sfla_5260, Sfla_0554.

[Ornithine biosynthesis, mediated by LysW, glutamate => ornithine (module M00763, partly present)]
1) L-Glutamate => LysW-L-glutamate. Reaction R10929. No gene is listed for this step.
2) LysW-L-glutamate => LysW-L-glutamyl 5-phosphate. LysW-L-glutamate + ATP <=> LysW-L-glutamyl 5-phosphate + ADP (R10930, EC 2.7.2.19). Catalysed by [amino group carrier protein]-L-2-aminoadipate/L-glutamate 6-kinase: Sfla_0119.
3) LysW-L-glutamyl 5-phosphate => LysW-L-glutamate 5-semialdehyde. LysW-L-glutamyl 5-phosphate + NADPH + H+ <=> LysW-L-glutamate 5-semialdehyde + NADP+ + Orthophosphate (R10931, EC 1.2.1.106). Catalysed by [amino group carrier protein]-6-phospho-L-2-aminoadipate/5-phospho-L-glutamate reductase: Sfla_0120.
4) LysW-L-glutamate 5-semialdehyde => LysW-L-ornithine. Reaction R10932. No gene is listed for this step.
5) LysW-L-ornithine => L-Ornithine. LysW-L-ornithine + H2O <=> L-Ornithine + alpha-Aminoadipate carrier protein LysW (R10933, EC 3.5.1.132). Catalysed by [amino group carrier protein]-lysine/ornithine hydrolase: Sfla_0118.

[Further reactions]
- L-Arginine => L-Ornithine + Urea. L-Arginine + H2O <=> L-Ornithine + Urea (R00551, EC 3.5.3.1). Catalysed by arginase: Sfla_0880.
- L-Glutamate <=> Ammonia. L-Glutamate + NAD+ + H2O <=> 2-Oxoglutarate + Ammonia + NADH + H+ (R00243, EC 1.4.1.2, 1.4.1.3). Catalysed by glutamate dehydrogenase (NAD(P)+): Sfla_0626; glutamate dehydrogenase: Sfla_3906.
- L-Glutamate <=> Ammonia. L-Glutamate + NADP+ + H2O <=> 2-Oxoglutarate + Ammonia + NADPH + H+ (R00248, EC 1.4.1.3, 1.4.1.4). Catalysed by glutamate dehydrogenase (NAD(P)+): Sfla_0626; glutamate dehydrogenase (NADP+): Sfla_2319.
- L-Arginine <=> L-Citrulline. L-Arginine + H2O <=> L-Citrulline + Ammonia (R00552, EC 3.5.3.6). Catalysed by arginine deiminase: Sfla_1383.
- L-Glutamine => Ammonia. L-Glutamine + H2O <=> L-Glutamate + Ammonia (R00256, EC 3.5.1.2, 6.3.5.5). Catalysed by glutaminase: Sfla_6000; carbamoyl-phosphate synthase large subunit: Sfla_5381; carbamoyl-phosphate synthase small subunit: Sfla_5380; phosphoribosylformylglycinamidine synthase subunit PurQ / glutaminase: Sfla_3010.
- Urea => Ammonia + HCO3-. Urea + 2 H2O <=> HCO3- + 2 Ammonia (R13420, EC 3.5.1.5). Catalysed by urease subunit alpha: Sfla_4857, Sfla_5614; urease subunit beta: Sfla_4856, Sfla_5613; urease subunit gamma: Sfla_4854, Sfla_5612.
- 2-Oxoglutarate => L-Glutamate. L-Alanine + 2-Oxoglutarate <=> Pyruvate + L-Glutamate (R00258, EC 2.6.1.2). Catalysed by alanine-synthesizing transaminase: Sfla_2282, Sfla_4847.
- 2-Oxoglutarate => L-Glutamate. L-Aspartate + 2-Oxoglutarate <=> Oxaloacetate + L-Glutamate (R00355, EC 2.6.1.1). Catalysed by aspartate aminotransferase: Sfla_2542.

[Other genes on the map]
- Sfla_0122: lysine biosynthesis protein LysW [K05826]

[Modules complete in this genome]
- Ornithine biosynthesis, glutamate => ornithine (M00028)
- Arginine biosynthesis, ornithine => arginine (M00844)
- Ornithine-ammonia cycle (M00978)
